# TGF-beta signaling pathway - Hermetia illucens (black soldier fly)
KEGG pathway his04350
Organism: Hermetia illucens (black soldier fly) (Eukaryotes > Animals > Insects > Diptera)
Derived from the reference map by orthology, which does not show that the pathway is active here.
Class: Environmental Information Processing > Signal transduction

The transforming growth factor-beta (TGF-beta) family members, which include TGF-betas, activins and bone morphogenetic proteins (BMPs), are structurally related secreted cytokines found in species ranging from worms and insects to mammals. A wide spectrum of cellular functions such as proliferation, apoptosis, differentiation and migration are regulated by TGF-beta family members. TGF-beta family member binds to the Type II receptor and recruits Type I, whereby Type II receptor phosphorylates and activates Type I. The Type I receptor, in turn, phosphorylates receptor-activated Smads ( R-Smads: Smad1, Smad2, Smad3, Smad5, and Smad8). Once phosphorylated, R-Smads associate with the co-mediator Smad, Smad4, and the heteromeric complex then translocates into the nucleus. In the nucleus, Smad complexes activate specific genes through cooperative interactions with other DNA-binding and coactivator (or co-repressor) proteins.

## Interactions and regulation (reference wiring, genes placed by orthology)
  dpp activates tkv/sax.
  tkv/sax activates Mad/119661238 [SMAD1] by phosphorylation.
  tkv/sax binds wit.
  119661421 [GREM] inhibits dpp/gbb.
  dpp/gbb activates wit.
  sog inhibits dpp/gbb.
  Mad/119661238 [SMAD1] activates Med/119656494 [SMAD4].
  The complex of Med/119656494 [SMAD4] + Mad/119661238 [SMAD1] induces expression of emc.
  119651744 [ERK] inhibits Mad/119661238 [SMAD1] and Smox.
  Smox activates Med/119656494 [SMAD4].
  l(2)k09913/119652939 [TMEM53] inhibits Mad/119661238 [SMAD1].
  babo activates Smox by phosphorylation.
  Smurf inhibits babo.
  Sara dissociates from Smox.
  The complex of Med/119656494 [SMAD4] + Smox activates the complex of Dp + E2f2.
  The complex of 119657956 [SKP1] + Cul1 + Roc1a inhibits Smox.
  Snoo binds HDAC1.
  The complex of Snoo + HDAC1 inhibits Med/119656494 [SMAD4].
  119651815 [TGIF1] inhibits Smox.
  sax activates Smox by phosphorylation.
  Rho1 activates 119656676 [ROCK1].
  mts/Pp2A-29B activates S6k by dephosphorylation.

## Genes
  sog (119656605): dorsal-ventral patterning protein Sog [K04657]
  119661421: uncharacterized protein LOC119661421 [K23318]
  dpp (119647212): protein decapentaplegic isoform X1 [K04662]
  gbb (119658017): protein 60A [K16621]
  loh (119652300): thrombospondin type-1 domain-containing protein 4 isoform X1 [K23377]
  tkv (119650837): bone morphogenetic protein receptor type-1B isoform X1 [K13578; EC 2.7.11.30]
  sax (119650857): activin receptor type-1 isoform X1 [K04675; EC 2.7.11.30]
  wit (119650407): bone morphogenetic protein receptor type-2 [K04671; EC 2.7.11.30]
  babo (119646971): TGF-beta receptor type-1 isoform X1 [K04674; EC 2.7.11.30]
  put (119659050): activin receptor type-2A [K13596; EC 2.7.11.30]
  Mad (119658619): protein mothers against dpp [K04676]
  119661238: protein mothers against dpp-like [K04676]
  Smox (119654561): mothers against decapentaplegic homolog 3 [K23605]
  119656494: mothers against decapentaplegic homolog 4-like [K04501]
  Med (119656495): mothers against decapentaplegic homolog 4 isoform X1 [K04501]
  Smurf (119654377): E3 ubiquitin-protein ligase Smurf1 [K04678; EC 2.3.2.26]
  Sara (119660738): LOW QUALITY PROTEIN: zinc finger FYVE domain-containing protein 9 [K04679]
  Roc1a (119656903): RING-box protein 1A [K03868; EC 2.3.2.32]
  Cul1 (119659418): cullin-1 [K03347]
  119657956: S-phase kinase-associated protein 1-like [K03094]
  119651744: mitogen-activated protein kinase ERK-A isoform X1 [K04371; EC 2.7.11.24]
  119652939: transmembrane protein 53 [K28359]
  l(2)k09913 (119653581): uncharacterized protein LOC119653581 isoform X1 [K28359]
  Rho1 (119646516): ras-like GTP-binding protein Rho1 isoform X1 [K04513]
  119656676: rho-associated protein kinase 1 isoform X1 [K04514; EC 2.7.11.39]
  Pp2A-29B (119647145): serine/threonine-protein phosphatase PP2A 65 kDa regulatory subunit isoform X1 [K03456]
  mts (119647299): serine/threonine-protein phosphatase PP2A [K04382; EC 3.1.3.16]
  S6k (119647551): ribosomal protein S6 kinase beta-2 isoform X1 [K04688; EC 2.7.11.1]
  emc (119648289): protein extra-macrochaetae [K17696]
  E2f2 (119655387): transcription factor E2F2 [K04682]
  Dp (119655446): transcription factor Dp isoform X1 [K04683]
  nej (119657262): CREB-binding protein isoform X1 [K04498; EC 2.3.1.48]
  Snoo (119650354): uncharacterized protein DDB_G0281025 [K26503]
  HDAC1 (119648216): LOW QUALITY PROTEIN: histone deacetylase HDAC1 [K06067; EC 3.5.1.98]
  119651815: uncharacterized protein LOC119651815 isoform X1 [K19383]
